# Folate biosynthesis - Streptomyces finlayi
KEGG pathway sfiy00790
Organism: Streptomyces finlayi (Prokaryotes > Bacteria > Actinomycetota > Streptomyces)
Genes are placed on KEGG's reference pathway by orthology. The organism may not use every step.
Class: Metabolism > Metabolism of cofactors and vitamins

## Tetrahydrofolate biosynthesis, GTP => THF (module M00126, partly present)
1) GTP => Formamidopyrimidine nucleoside triphosphate. GTP + H2O <=> Formamidopyrimidine nucleoside triphosphate (R00428, EC 3.5.4.16). Catalysed by GTP cyclohydrolase IA: folE (F0344_20210).
2) Formamidopyrimidine nucleoside triphosphate => 2,5-Diaminopyrimidine nucleoside triphosphate. Formamidopyrimidine nucleoside triphosphate + H2O <=> 2,5-Diaminopyrimidine nucleoside triphosphate + Formate (R05046, EC 3.5.4.16). Catalysed by GTP cyclohydrolase IA: folE.
3) 2,5-Diaminopyrimidine nucleoside triphosphate <=> 2,5-Diamino-6-(5'-triphosphoryl-3',4'-trihydroxy-2'-oxopentyl)-amino-4-oxopyrimidine (R05048, EC 3.5.4.16). Catalysed by GTP cyclohydrolase IA: folE.
4) 2,5-Diamino-6-(5'-triphosphoryl-3',4'-trihydroxy-2'-oxopentyl)-amino-4-oxopyrimidine => 7,8-Dihydroneopterin 3'-triphosphate. 7,8-Dihydroneopterin 3'-triphosphate + H2O <=> 2,5-Diamino-6-(5'-triphosphoryl-3',4'-trihydroxy-2'-oxopentyl)-amino-4-oxopyrimidine (R04639, EC 3.5.4.16). Catalysed by GTP cyclohydrolase IA: folE.
5) 7,8-Dihydroneopterin 3'-triphosphate => Dihydroneopterin phosphate. Reaction R04638. No gene is listed for this step.
6) Dihydroneopterin phosphate => 7,8-Dihydroneopterin. Reaction R04621. No gene is listed for this step.
  Alternative to steps 5-6: 7,8-Dihydroneopterin 3'-triphosphate => 7,8-Dihydroneopterin. 7,8-Dihydroneopterin 3'-triphosphate + 3 H2O <=> 7,8-Dihydroneopterin + 3 Orthophosphate (R04620, EC 3.1.3.1). Catalysed by alkaline phosphatase D: F0344_27000, F0344_28040, F0344_31940.
7) 7,8-Dihydroneopterin => 6-(Hydroxymethyl)-7,8-dihydropterin. 7,8-Dihydroneopterin <=> Glycolaldehyde + 6-(Hydroxymethyl)-7,8-dihydropterin (R03504, EC 4.1.2.25). Catalysed by 7,8-dihydroneopterin aldolase/epimerase/oxygenase: folB (F0344_20225).
8) 6-(Hydroxymethyl)-7,8-dihydropterin => 6-Hydroxymethyl-7,8-dihydropterin diphosphate. ATP + 6-(Hydroxymethyl)-7,8-dihydropterin <=> AMP + 6-Hydroxymethyl-7,8-dihydropterin diphosphate (R03503, EC 2.7.6.3). Catalysed by 2-amino-4-hydroxy-6-hydroxymethyldihydropteridine diphosphokinase: folK (F0344_20220).
9) From the product of step 7: 6-(Hydroxymethyl)-7,8-dihydropterin => Dihydropteroate. 6-(Hydroxymethyl)-7,8-dihydropterin + 4-Aminobenzoate <=> Dihydropteroate + H2O (R03066, EC 2.5.1.15). Catalysed by dihydropteroate synthase: folP (F0344_20235).
10) From the product of step 8: 6-Hydroxymethyl-7,8-dihydropterin diphosphate => Dihydropteroate. 6-Hydroxymethyl-7,8-dihydropterin diphosphate + 4-Aminobenzoate <=> Diphosphate + Dihydropteroate (R03067, EC 2.5.1.15). Catalysed by dihydropteroate synthase: folP.
11) Dihydropteroate => Dihydrofolate. ATP + Dihydropteroate + L-Glutamate <=> ADP + Orthophosphate + Dihydrofolate (R02237, EC 6.3.2.12, 6.3.2.17). Catalysed by dihydrofolate synthase / folylpolyglutamate synthase: F0344_24910.
12) Dihydrofolate <=> Tetrahydrofolate. Reaction R00936 or R00939. No gene is listed for this step.

## Molybdenum cofactor biosynthesis, GTP => molybdenum cofactor (module M00880, partly present)
1) GTP => (8S)-3',8-Cyclo-7,8-dihydroguanosine 5'-triphosphate. GTP + S-Adenosyl-L-methionine + Reduced acceptor <=> (8S)-3',8-Cyclo-7,8-dihydroguanosine 5'-triphosphate + 5'-Deoxyadenosine + L-Methionine + Acceptor (R09394, EC 4.1.99.22). Catalysed by GTP 3',8-cyclase: F0344_08505, moaA (F0344_29250).
2) (8S)-3',8-Cyclo-7,8-dihydroguanosine 5'-triphosphate => Precursor Z. (8S)-3',8-Cyclo-7,8-dihydroguanosine 5'-triphosphate + H2O <=> Precursor Z + Diphosphate (R11372, EC 4.6.1.17). Catalysed by cyclic pyranopterin monophosphate synthase: moaC (F0344_21415).
3) Precursor Z => Molybdopterin. Precursor Z + 2 Thiocarboxy-[sulfur-carrier protein] <=> Molybdopterin + 2 Sulfur-carrier protein (R09395, EC 2.8.1.12). Catalysed by molybdopterin synthase catalytic subunit: F0344_11025.
4) Molybdopterin => Adenylated molybdopterin. Reaction R09726. No gene is listed for this step.
5) Adenylated molybdopterin => Molybdoenzyme molybdenum cofactor. Adenylated molybdopterin + Molybdate <=> Molybdoenzyme molybdenum cofactor + AMP + H2O (R09735, EC 2.10.1.1). Catalysed by molybdopterin molybdotransferase: F0344_18155, F0344_21410.

## Further reactions
  GTP => 2,5-Diamino-6-(5-phospho-D-ribosylamino)pyrimidin-4(3H)-one. GTP + 4 H2O <=> Formate + 2,5-Diamino-6-(5-phospho-D-ribosylamino)pyrimidin-4(3H)-one + 2 Orthophosphate (R00425, EC 3.5.4.25). Catalysed by 3,4-dihydroxy 2-butanone 4-phosphate synthase / GTP cyclohydrolase II: F0344_31300.
  7,8-Dihydroneopterin => 7,8-Dihydroxanthopterin. 7,8-Dihydroneopterin + Oxygen <=> 7,8-Dihydroxanthopterin + Formate + Glycolaldehyde (R11037, EC 1.13.11.81). Catalysed by 7,8-dihydroneopterin aldolase/epimerase/oxygenase: folB.
  7,8-Dihydroneopterin <=> 7,8-Dihydromonapterin (R11073, EC 5.1.99.8). Catalysed by 7,8-dihydroneopterin aldolase/epimerase/oxygenase: folB.
  Tetrahydrofolate <=> THF-L-glutamate. ATP + Tetrahydrofolate + L-Glutamate <=> ADP + Orthophosphate + THF-L-glutamate (R00942, EC 6.3.2.17). Catalysed by dihydrofolate synthase / folylpolyglutamate synthase: F0344_24910.
  4a-Hydroxytetrahydrobiopterin => Dihydrobiopterin. 4a-Hydroxytetrahydrobiopterin <=> Dihydrobiopterin + H2O (R04734, EC 4.2.1.96). Catalysed by 4a-hydroxytetrahydrobiopterin dehydratase: F0344_03650.
  Chorismate => 4-Amino-4-deoxychorismate. Chorismate + L-Glutamine <=> 4-Amino-4-deoxychorismate + L-Glutamate (R01716, EC 2.6.1.85). Catalysed by para-aminobenzoate synthetase component II: F0344_18005; para-aminobenzoate synthetase component I: F0344_30835.
  THF-polyglutamate <=> THF-polyglutamate. ATP + THF-polyglutamate(n) + L-Glutamate <=> ADP + Orthophosphate + THF-polyglutamate(n+1) (R04241, EC 6.3.2.17). Catalysed by dihydrofolate synthase / folylpolyglutamate synthase: F0344_24910.
